# RNA biosynthesis > RNA polymerase I-dependent transcription > TFIf basal transcription factor complex > large subunit

Organism: Chondrus crispus
Source: MapMan bin assignment (Mercator4 X4, Ensembl Plants 39)

Genes assigned to this bin (1):
- CHC_T00006604001 (hypothetical protein)

Identifier: 15.2.5.2
Parent bin: RNA biosynthesis > RNA polymerase I-dependent transcription > TFIf basal transcription factor complex
